Fatty acid synthesis in Terrimonas ferruginea DSM 30193
Subsystem of EMBL GEMs Terrimonas ferruginea DSM 30193, a genome-scale metabolic model of Terrimonas ferruginea DSM 30193. It holds 3 reactions and 2 genes.
The model file names no subsystems; reactions are grouped by the subsystem or pathway that their identifiers have in BiGG, VMH, KEGG or MetaCyc, so a group may be only a fragment of its pathway.

1. B-ketoacyl synthetase (octadecanoate) (KAS13), EC 2.3.1.41
   Acetyl-CoA + 23 H+ + 8 Malonyl-CoA + 16 NADPH => 8 CO2 + 9 CoA + 7 H2O + 16 NADP+ + Octadecanoate (n-C18:0)  (cytosol)
   Genes: WP_028786600.1 and WP_028788187.1

2. B-ketoacyl synthetase (n-C18:1) (KAS17)
   Acetyl-CoA + 22 H+ + 8 Malonyl-CoA + 15 NADPH => 8 CO2 + 9 CoA + 7 H2O + 15 NADP+ + Octadecenoate (n-C18:1)  (cytosol)
   Genes: WP_028786600.1 and WP_028788187.1

3. B-ketoacyl synthetase (n-C16:1) (KAS7)
   Acetyl-CoA + 19 H+ + 7 Malonyl-CoA + 13 NADPH => 7 CO2 + 8 CoA + 6 H2O + Hexadecenoate (n-C16:1) + 13 NADP+  (cytosol)
   Genes: WP_028786600.1 and WP_028788187.1

Genes: WP_028786600.1, WP_028788187.1